MapMan bin: Protein homeostasis > ubiquitin-proteasome system > ubiquitin-fold protein conjugation > ubiquitin conjugation (ubiquitylation) > ubiquitin-ligase E3 activities > RBR-type E3 ligase activities
Species: Arabidopsis thaliana
Database: MapMan bin assignment (MapMan store resource 532)
Identifier: 19.2.2.1.4.4
Parent bin: Protein homeostasis > ubiquitin-proteasome system > ubiquitin-fold protein conjugation > ubiquitin conjugation (ubiquitylation) > ubiquitin-ligase E3 activities
Child terms with annotated genes: Protein homeostasis > ubiquitin-proteasome system > ubiquitin-fold protein conjugation > ubiquitin conjugation (ubiquitylation) > ubiquitin-ligase E3 activities > RBR-type E3 ligase activities > E3 ubiquitin ligase (RBR-Ariadne) (15); Protein homeostasis > ubiquitin-proteasome system > ubiquitin-fold protein conjugation > ubiquitin conjugation (ubiquitylation) > ubiquitin-ligase E3 activities > RBR-type E3 ligase activities > E3 ubiquitin ligase (ARA54) (1); Protein homeostasis > ubiquitin-proteasome system > ubiquitin-fold protein conjugation > ubiquitin conjugation (ubiquitylation) > ubiquitin-ligase E3 activities > RBR-type E3 ligase activities > E3 ubiquitin ligase (RBR-Helicase) (2); Protein homeostasis > ubiquitin-proteasome system > ubiquitin-fold protein conjugation > ubiquitin conjugation (ubiquitylation) > ubiquitin-ligase E3 activities > RBR-type E3 ligase activities > plant-specific E3 ubiquitin ligase (RSL/RFA) (20)

Protein homeostasis > ubiquitin-proteasome system > ubiquitin-fold protein conjugation > ubiquitin conjugation (ubiquitylation) > ubiquitin-ligase E3 activities > RBR-type E3 ligase activities > E3 ubiquitin ligase (RBR-Ariadne) (15):
ARI16, ARI3, ARI5, ARI8, ARI11, ARI13, ARI7, ARI1, ARI15, ARI10, ARI2, ARI9, ARI12, ARI4, ARI14

Protein homeostasis > ubiquitin-proteasome system > ubiquitin-fold protein conjugation > ubiquitin conjugation (ubiquitylation) > ubiquitin-ligase E3 activities > RBR-type E3 ligase activities > E3 ubiquitin ligase (ARA54) (1):
- NHL8 (NDR1/HIN1-like 8)

Protein homeostasis > ubiquitin-proteasome system > ubiquitin-fold protein conjugation > ubiquitin conjugation (ubiquitylation) > ubiquitin-ligase E3 activities > RBR-type E3 ligase activities > E3 ubiquitin ligase (RBR-Helicase) (2):
- AT4G01020 (helicase domain-containing protein / IBR domain-containing protein / zinc finger protein-like protein)
- AT5G10370 (helicase domain-containing protein / IBR domain-containing protein / zinc finger protein-like protein)

Protein homeostasis > ubiquitin-proteasome system > ubiquitin-fold protein conjugation > ubiquitin conjugation (ubiquitylation) > ubiquitin-ligase E3 activities > RBR-type E3 ligase activities > plant-specific E3 ubiquitin ligase (RSL/RFA) (20):
AT2G19610, AT2G21420, AT2G25360, AT2G25370, AT2G26130, AT2G26135, AT3G14250, AT3G43750, AT3G45460, AT3G45470, AT3G45480, AT3G45510, AT3G45540, AT3G45555, AT3G45570, AT3G45580, AT3G53690, AT4G19670, AT5G37560, AT5G60250
